IMP biosynthesis via de novo pathway in Candidatus Kuenenia stuttgartensis

Class: Purine metabolism. Proteins placed by automatic annotation (unreviewed entries).

Sub-pathway: IMP from 5-formamido-1-(5-phospho-D-ribosyl)imidazole-4-carboxamide
Step 1 of 1: IMP cyclohydrolase (EC 3.5.4.10); phosphoribosylaminoimidazolecarboxamide formyltransferase (EC 2.1.2.3). Genes: purH (KSMBR1_0759, A0A2C9CC59)
  IMP + H2O = 5-formamido-1-(5-phospho-D-ribosyl)imidazole-4-carboxamide [RHEA:18445]
  (6R)-10-formyltetrahydrofolate + 5-amino-1-(5-phospho-beta-D-ribosyl)imidazole-4-carboxamide = 5-formamido-1-(5-phospho-D-ribosyl)imidazole-4-carboxamide + (6S)-5,6,7,8-tetrahydrofolate [RHEA:22192]

Sub-pathway: N(1)-(5-phospho-D-ribosyl)glycinamide from 5-phospho-alpha-D-ribose 1-diphosphate
Step 1 of 2: amidophosphoribosyltransferase (EC 2.4.2.14). Genes: purF (KSMBR1_3164, Q1PUI6)
  5-phospho-beta-D-ribosylamine + L-glutamate + diphosphate = 5-phospho-alpha-D-ribose 1-diphosphate + L-glutamine + H2O [RHEA:14905]
Step 2 of 2: phosphoribosylamine--glycine ligase (EC 6.3.4.13). Genes: purD (KSMBR1_1914, A0A2C9CFR9)
  5-phospho-beta-D-ribosylamine + glycine + ATP = N(1)-(5-phospho-beta-D-ribosyl)glycinamide + ADP + phosphate + H(+) [RHEA:17453]

Sub-pathway: N(2)-formyl-N(1)-(5-phospho-D-ribosyl)glycinamide from N(1)-(5-phospho-D-ribosyl)glycinamide (10-formyl THF route)
Step 1 of 1: phosphoribosylglycinamide formyltransferase 1 (EC 2.1.2.2). Genes: garT (KSMBR1_0133, Q1Q3G2)
  N(1)-(5-phospho-beta-D-ribosyl)glycinamide + (6R)-10-formyltetrahydrofolate = N(2)-formyl-N(1)-(5-phospho-beta-D-ribosyl)glycinamide + (6S)-5,6,7,8-tetrahydrofolate + H(+) [RHEA:15053]

Sub-pathway: 5-amino-1-(5-phospho-D-ribosyl)imidazole from N(2)-formyl-N(1)-(5-phospho-D-ribosyl)glycinamide
Step 1 of 2: phosphoribosylformylglycinamidine synthase (EC 6.3.5.3). Genes: purC (KSMBR1_0593, A0A2C9CED7)
  N(2)-formyl-N(1)-(5-phospho-beta-D-ribosyl)glycinamide + L-glutamine + ATP + H2O = 2-formamido-N(1)-(5-O-phospho-beta-D-ribosyl)acetamidine + L-glutamate + ADP + phosphate + H(+) [RHEA:17129]
Step 1 of 2: phosphoribosylformylglycinamidine synthase (EC 6.3.5.3); glutaminase (EC 3.5.1.2). Genes: purQ (KSMBR1_0594, Q1Q6R2)
  N(2)-formyl-N(1)-(5-phospho-beta-D-ribosyl)glycinamide + L-glutamine + ATP + H2O = 2-formamido-N(1)-(5-O-phospho-beta-D-ribosyl)acetamidine + L-glutamate + ADP + phosphate + H(+) [RHEA:17129]
  L-glutamine + H2O = L-glutamate + NH4(+) [RHEA:15889]
Step 2 of 2: phosphoribosylformylglycinamidine cyclo-ligase (EC 6.3.3.1). Genes: purM (KSMBR1_3176, A0A2C9CJA3)
  2-formamido-N(1)-(5-O-phospho-beta-D-ribosyl)acetamidine + ATP = 5-amino-1-(5-phospho-beta-D-ribosyl)imidazole + ADP + phosphate + H(+) [RHEA:23032]

Sub-pathway: 5-amino-1-(5-phospho-D-ribosyl)imidazole-4-carboxylate from 5-amino-1-(5-phospho-D-ribosyl)imidazole (N5-CAIR route)
Step 2 of 2: 5-(carboxyamino)imidazole ribonucleotide mutase (EC 5.4.99.18). Genes: purE (KSMBR1_1328, Q1PYY5)
  5-carboxyamino-1-(5-phospho-D-ribosyl)imidazole + H(+) = 5-amino-1-(5-phospho-D-ribosyl)imidazole-4-carboxylate [RHEA:13193]

Sub-pathway: 5-amino-1-(5-phospho-D-ribosyl)imidazole-4-carboxamide from 5-amino-1-(5-phospho-D-ribosyl)imidazole-4-carboxylate
Step 1 of 2: phosphoribosylaminoimidazolesuccinocarboxamide synthase (EC 6.3.2.6). Genes: purC (KSMBR1_2781, Q1Q117)
  5-amino-1-(5-phospho-D-ribosyl)imidazole-4-carboxylate + L-aspartate + ATP = (2S)-2-[5-amino-1-(5-phospho-beta-D-ribosyl)imidazole-4-carboxamido]succinate + ADP + phosphate + 2 H(+) [RHEA:22628]
Step 2 of 2: adenylosuccinate lyase (EC 4.3.2.2). Genes: purB (KSMBR1_1521, A0A2C9CE92)
  N(6)-(1,2-dicarboxyethyl)-AMP = fumarate + AMP [RHEA:16853]
  (2S)-2-[5-amino-1-(5-phospho-beta-D-ribosyl)imidazole-4-carboxamido]succinate = 5-amino-1-(5-phospho-beta-D-ribosyl)imidazole-4-carboxamide + fumarate [RHEA:23920]
